Purine nucleoside salvage in Sphingobacterium paramultivorum

Class: Purine metabolism. Proteins placed by automatic annotation (unreviewed entries).

Other members. Genes: HS960_22195 (A0A7G5E875)
